MapMan bin: Protein translocation > chloroplast > inner envelope TIC translocation system > AAA-ATPase motor complex > FtsH12-FtsHi subcomplex > component FtsHi
Species: Physcomitrium patens
Database: MapMan bin assignment (PLAZA 5.0)
Identifier: 23.1.3.4.1.2
Parent bin: Protein translocation > chloroplast > inner envelope TIC translocation system > AAA-ATPase motor complex > FtsH12-FtsHi subcomplex

Genes assigned to this bin (3):
- LOC112281625 (putative inactive ATP-dependent zinc metalloprotease FTSHI 4, chloroplastic)
- LOC112294509 (putative inactive ATP-dependent zinc metalloprotease FTSHI 2, chloroplastic)
- LOC112281297 (putative inactive ATP-dependent zinc metalloprotease FTSHI 3, chloroplastic)
